Path2Models BMID000000140432: Glycolysis / Gluconeogenesis
Organism: Geobacillus kaustophilus (strain HTA426)
46 reactions and 108 genes.
The model assigns no subsystems; reactions are grouped by the KEGG pathway of their KEGG reaction, so a group may be only a fragment of its pathway. Arrows are two-way because the pipeline did not curate directions.

1. D-fructose-1,6-bisphosphate D-glyceraldehyde-3-phosphate-lyase (glycerone-phosphate-forming), EC 4.1.2.13
   D-fructofuranose 1,6-bisphosphate(4-) ⇌ D-glyceraldehyde 3-phosphate + glycerone phosphate  (intracellular)
   Genes: GK1886 or GK3386 or MetaCyc_GJO7_1974_MONOMER or MetaCyc_GJO7_3499_MONOMER

2. D-glyceraldehyde-3-phosphate:NAD+ oxidoreductase (phosphorylating), EC 1.2.1.12, 1.2.1.13, 1.2.1.59
   H(+) + NADH(2-) + 3-phosphonato-D-glyceroyl phosphate(4-) ⇌ D-glyceraldehyde 3-phosphate + NAD(+) + phosphate  (intracellular)
   Genes: GK2726 or GK3058 or MetaCyc_GJO7_2821_MONOMER or MetaCyc_GJO7_3170_MONOMER

3. D-glyceraldehyde-3-phosphate aldose-ketose-isomerase, EC 5.3.1.1
   glycerone phosphate ⇌ D-glyceraldehyde 3-phosphate  (intracellular)
   Genes: GK3056 or MetaCyc_GJO7_3168_MONOMER

4. D-glyceraldehyde-3-phosphate:NADP+ oxidoreductase (phosphorylating), EC 1.2.1.13, 1.2.1.59
   H(+) + 3-phosphonato-D-glyceroyl phosphate(4-) + NADPH ⇌ NADP(+) + D-glyceraldehyde 3-phosphate + phosphate  (intracellular)
   Genes: GK2726 or GK3058 or MetaCyc_GJO7_3170_MONOMER

5. D-glyceraldehyde-3-phosphate:ferredoxin oxidoreductase, EC 1.2.7.5, 1.2.7.6
   2 H(+) + 3-phospho-D-glycerate + 2 reduced ferredoxin ⇌ 2 oxidized ferredoxin + H2O + D-glyceraldehyde 3-phosphate  (intracellular)

6. pyruvate:ferredoxin 2-oxidoreductase (CoA-acetylating), EC 1.2.7.-, 1.2.7.1
   H(+) + CO(2) + reduced ferredoxin + acetyl-CoA(4-) ⇌ CoA + oxidized ferredoxin + pyruvate  (intracellular)
   Genes: GK0710 or GK0711 or GK0712 or GK1058 or GK1059 or GK1060 or GK1061 or GK2024 or GK2027 or GK2379 or GK3216 or GK3217 or GK3218

7. pyruvate:thiamin diphosphate acetaldehydetransferase (decarboxylating), EC 1.2.4.1, 2.2.1.6, 4.1.1.1
   H(+) + H(+) + pyruvate + Thiamine diphosphate ⇌ CO(2) + 2-Hydroxyethyl-ThPP  (intracellular)
   Genes: GK0710 or GK0711 or GK1058 or GK1059 or GK2024 or GK2027 or GK3216 or GK3217 or GK0373 or GK2660 or GK2661 or GK0712 or GK1060 or GK1061 or GK2379 or GK3218 or MetaCyc_GJO7_1133_MONOMER or MetaCyc_GJO7_1134_MONOMER or MetaCyc_GJO7_2112_MONOMER or MetaCyc_GJO7_2115_MONOMER or MetaCyc_GJO7_3329_MONOMER or MetaCyc_GJO7_3330_MONOMER

8. R03270, EC 1.2.4.1
   H(+) + [Dihydrolipoyllysine-residue acetyltransferase] S-acetyldihydrolipoyllysine + Thiamine diphosphate ⇌ 2-Hydroxyethyl-ThPP + Enzyme N6-(lipoyl)lysine  (intracellular)
   Genes: GK0710 or GK0711 or GK1058 or GK1059 or GK2024 or GK2027 or GK3216 or GK3217 or GK0712 or GK1060 or GK1061 or GK2379 or GK3218

9. enzyme N6-(dihydrolipoyl)lysine:NAD+ oxidoreductase, EC 1.8.1.4
   H(+) + NADH(2-) + Enzyme N6-(lipoyl)lysine ⇌ dihydrolipoylprotein + NAD(+)  (intracellular)
   Genes: GK1061 or GK2379 or GK1023 or GK1024 or GK1301 or GK1302 or GK2376 or GK2377 or GK2378 or GK0710 or GK0711 or GK0712 or GK1058 or GK1059 or GK1060 or GK2024 or GK2027 or GK3216 or GK3217 or GK3218

10. acetyl-CoA:enzyme N6-(dihydrolipoyl)lysine S-acetyltransferase, EC 2.3.1.12
   dihydrolipoylprotein + acetyl-CoA(4-) ⇌ CoA + [Dihydrolipoyllysine-residue acetyltransferase] S-acetyldihydrolipoyllysine  (intracellular)
   Genes: GK0712 or GK1060 or GK3218 or GK0710 or GK0711 or GK1058 or GK1059 or GK1061 or GK2024 or GK2027 or GK2379 or GK3216 or GK3217

11. Acetaldehyde:NAD+ oxidoreductase, EC 1.17.1.4, 1.2.1.18, 1.2.1.19, 1.2.1.21, 1.2.1.22, 1.2.1.24, 1.2.1.28, 1.2.1.3, 1.2.1.31, 1.2.1.32, 1.2.1.36, 1.2.1.39, 1.2.1.41, 1.2.1.46, 1.2.1.47, 1.2.1.48, 1.2.1.5, 1.2.1.69, 1.2.1.8, 1.5.1.12
   H2O + acetaldehyde + NAD(+) ⇌ 2 H(+) + NADH(2-) + acetate  (intracellular)
   Genes: GK0199 or GK0374 or GK0730 or GK1411 or GK1966 or GK2772 or GK3198 or MetaCyc_GJO7_233_MONOMER or MetaCyc_GJO7_425_MONOMER or MetaCyc_GJO7_804_MONOMER or MetaCyc_GJO7_1487_MONOMER or MetaCyc_GJO7_1502_MONOMER or MetaCyc_GJO7_2007_MONOMER or MetaCyc_GJO7_2054_MONOMER or MetaCyc_GJO7_2088_MONOMER or MetaCyc_GJO7_2125_MONOMER

12. Acetate:CoA ligase (AMP-forming), EC 6.2.1.1
   diphosphate(3-) + AMP + acetyl-CoA(4-) ⇌ CoA + acetate + ATP  (intracellular)
   Genes: GK2759 or GK2793 or GK2806 or MetaCyc_GJO7_1561_MONOMER or MetaCyc_GJO7_2854_MONOMER or MetaCyc_GJO7_2888_MONOMER or MetaCyc_GJO7_2901_MONOMER

13. Acetaldehyde:NADP+ oxidoreductase, EC 1.2.1.3, 1.2.1.4, 1.2.1.5
   H2O + NADP(+) + acetaldehyde ⇌ 2 H(+) + acetate + NADPH  (intracellular)
   Genes: GK0199 or GK0374 or GK0730 or GK1411 or GK1966 or GK2772 or GK3198

14. Acetate:CoA ligase (ADP-forming), EC 6.2.1.13
   CoA + acetate + ATP ⇌ acetyl-CoA(4-) + ADP + phosphate  (intracellular)
   Genes: GK2759 or GK2793 or GK2806

15. ethanol:NAD+ oxidoreductase, EC 1.1.1.1, 1.1.1.6, 1.1.1.71, 1.1.1.78
   H(+) + NADH(2-) + acetaldehyde ⇌ ethanol + NAD(+)  (intracellular)
   Genes: GK0731 or GK0938 or GK2774 or MetaCyc_GJO7_3641_MONOMER or MetaCyc_GJO7_234_MONOMER or MetaCyc_GJO7_1013_MONOMER or MetaCyc_GJO7_1959_MONOMER or MetaCyc_GJO7_2040_MONOMER or MetaCyc_GJO7_2869_MONOMER

16. Ethanol:NADP+ oxidoreductase, EC 1.1.1.1, 1.1.1.184, 1.1.1.191, 1.1.1.2, 1.1.1.21, 1.1.1.215, 1.1.1.263, 1.1.1.265, 1.1.1.283, 1.1.1.71, 1.1.1.72, 1.1.1.79, 1.1.1.91
   H(+) + NADPH + acetaldehyde ⇌ ethanol + NADP(+)  (intracellular)
   Genes: GK0731 or GK0938 or GK2774

17. ethanol:cytochrome c oxidoreductase, EC 1.1.2.8
   2 H(+) + 2 ferrocytochrome c + acetaldehyde ⇌ 2 ferricytochrome c + ethanol  (intracellular)
   Genes: GK0731 or GK0938 or GK2774

18. ethanol:cytochrome c oxidoreductase, EC 1.1.2.7
   2 H(+) + 2 a reduced cytochrome cL + acetaldehyde ⇌ ethanol + 2 Cytochrome cL  (intracellular)
   Genes: GK0731 or GK0938 or GK2774

19. (S)-Lactate:NAD+ oxidoreductase, EC 1.1.1.27
   H(+) + NADH(2-) + pyruvate ⇌ (S)-lactate + NAD(+)  (intracellular)
   Genes: GK0475 or MetaCyc_GJO7_526_MONOMER

20. ATP:oxaloacetate carboxy-lyase (transphosphorylating;phosphoenolpyruvate-forming), EC 4.1.1.49
   CO(2) + ADP + phosphoenolpyruvate ⇌ ATP + oxaloacetate  (intracellular)
   Genes: GK2850 or MetaCyc_GJO7_2945_MONOMER

21. GTP:oxaloacetate carboxy-lyase (adding GTP;phosphoenolpyruvate-forming), EC 4.1.1.32
   H(+) + oxaloacetate + GTP ⇌ CO(2) + GDP(2-) + phosphoenolpyruvate  (intracellular)
   Genes: GK2850

22. ITP:oxaloacetate carboxy-lyase (adding ITP; phosphoenolpyruvate-forming), EC 4.1.1.32, 4.1.1.49
   H(+) + CO(2) + phosphoenolpyruvate + IDP ⇌ ITP(3-) + oxaloacetate  (intracellular)
   Genes: GK2850

23. ATP:pyruvate 2-O-phosphotransferase, EC 2.7.1.40
   pyruvate + ATP ⇌ H(+) + ADP + phosphoenolpyruvate  (intracellular)
   Genes: GK2739 or GK3019 or GK2209 or MetaCyc_GJO7_2834_MONOMER or MetaCyc_GJO7_3131_MONOMER

24. 2-phospho-D-glycerate hydro-lyase (phosphoenolpyruvate-forming), EC 4.2.1.11
   H2O + phosphoenolpyruvate ⇌ 2-phospho-D-glycerate  (intracellular)
   Genes: GK3054 or MetaCyc_GJO7_3166_MONOMER

25. 2-Phospho-D-glycerate 2,3-phosphomutase, EC 5.4.2.1, 5.4.2.4
   3-phospho-D-glycerate ⇌ 2-phospho-D-glycerate  (intracellular)
   Genes: GK1466 or GK3055 or MetaCyc_GJO7_1542_MONOMER or MetaCyc_GJO7_3167_MONOMER

26. ATP:D-fructose-6-phosphate 1-phosphotransferase, EC 2.7.1.11
   H(+) + D-fructofuranose 1,6-bisphosphate(4-) + ADP ⇌ ATP + beta-D-fructofuranose 6-phosphate(2-)  (intracellular)
   Genes: GK2740 or GK3383 or MetaCyc_GJO7_2835_MONOMER

27. D-Fructose-1,6-bisphosphate 1-phosphohydrolase, EC 3.1.3.11
   H2O + D-fructofuranose 1,6-bisphosphate(4-) ⇌ beta-D-fructofuranose 6-phosphate(2-) + phosphate  (intracellular)
   Genes: GK3383 or GK2740 or MetaCyc_GJO7_3496_MONOMER

28. alpha-D-Glucose 6-phosphate ketol-isomerase, EC 5.3.1.9
   beta-D-fructofuranose 6-phosphate(2-) ⇌ alpha-D-glucose 6-phosphate(2-)  (intracellular)
   Genes: GK2924 or MetaCyc_GJO7_3036_MONOMER

29. Protein-N(pai)-phosphohistidine:sugar N(pai)-phosphotransferase, EC 2.7.1.69
   2 H(+) + alpha-D-glucose 6-phosphate(2-) + Protein histidine ⇌ D-glucopyranose + Protein N(pi)-phospho-L-histidine  (intracellular)
   Genes: GK3446

30. Protein-N(pai)-phosphohistidine:sugar N(pai)-phosphotransferase, EC 2.7.1.69
   2 H(+) + arbutin 6-phosphate + Protein histidine ⇌ hydroquinone O-beta-D-glucopyranoside + Protein N(pi)-phospho-L-histidine  (intracellular)
   Genes: GK3446

31. Protein-N(pai)-phosphohistidine:sugar N(pai)-phosphotransferase, EC 2.7.1.69
   2 H(+) + salicin-6-phosphate + Protein histidine ⇌ salicin + Protein N(pi)-phospho-L-histidine  (intracellular)
   Genes: GK3446

32. alpha-D-Glucose 1-phosphate 1,6-phosphomutase, EC 5.4.2.10, 5.4.2.2, 5.4.2.5, 5.4.2.6, 5.4.2.8
   alpha-D-glucose 6-phosphate(2-) ⇌ alpha-D-glucose 1-phosphate(2-)  (intracellular)
   Genes: GK0363 or GK0570 or GK3297 or MetaCyc_GJO7_3410_MONOMER

33. alpha-D-Glucose 6-phosphate ketol-isomerase, EC 5.1.3.15, 5.3.1.9
   alpha-D-glucose 6-phosphate(2-) ⇌ beta-D-glucose 6-phosphate(2-)  (intracellular)
   Genes: GK2924

34. D-glucose-6-phosphate aldose-ketose-isomerase, EC 5.3.1.9
   beta-D-fructofuranose 6-phosphate(2-) ⇌ beta-D-glucose 6-phosphate(2-)  (intracellular)
   Genes: GK2924 or MetaCyc_GJO7_3036_MONOMER

35. ATP:beta-D-glucose 6-phosphotransferase, EC 2.7.1.1, 2.7.1.2
   H(+) + beta-D-glucose 6-phosphate(2-) + ADP ⇌ beta-D-glucose + ATP  (intracellular)
   Genes: GK2442 or MetaCyc_GJO7_2537_MONOMER

36. D-glucose 1-epimerase, EC 5.1.3.3
   beta-D-glucose ⇌ alpha-D-glucose  (intracellular)
   Genes: GK1877 or MetaCyc_GJO7_1965_MONOMER

37. ATP:alpha-D-glucose 6-phosphotransferase, EC 2.7.1.1, 2.7.1.2
   H(+) + alpha-D-glucose 6-phosphate(2-) + ADP ⇌ ATP + alpha-D-glucose  (intracellular)
   Genes: GK2442

38. alpha-D-Glucose 6-phosphate phosphohydrolase, EC 3.1.3.9
   H2O + alpha-D-glucose 6-phosphate(2-) ⇌ phosphate + alpha-D-glucose  (intracellular)
   Genes: GK2442

39. Polyphosphate:D-glucose 6-phosphotransferase, EC 2.7.1.63
   an oligophosphate + alpha-D-glucose ⇌ an oligophosphate + alpha-D-glucose 6-phosphate(2-)  (intracellular)
   Genes: GK2442

40. Polyphosphate:D-glucose 6-phosphotransferase, EC 2.7.1.63
   beta-D-glucose + an oligophosphate ⇌ an oligophosphate + beta-D-glucose 6-phosphate(2-)  (intracellular)
   Genes: GK2442

41. Arbutin 6-phosphate glucohydrolase, EC 3.2.1.86
   H2O + arbutin 6-phosphate ⇌ hydroquinone + beta-D-glucose 6-phosphate(2-)  (intracellular)
   Genes: GK1856 or GK2337 or GK3212 or GK3214 or MetaCyc_GJO7_3325_MONOMER

42. Salicin 6-phosphate glucohydrolase, EC 3.2.1.86
   H2O + salicin-6-phosphate ⇌ salicyl alcohol + beta-D-glucose 6-phosphate(2-)  (intracellular)
   Genes: GK1856 or GK2337 or GK3212 or GK3214 or MetaCyc_GJO7_3325_MONOMER

43. ADP:D-glucose 6-phosphotransferase, EC 2.7.1.147
   H(+) + AMP + beta-D-glucose 6-phosphate(2-) ⇌ beta-D-glucose + ADP  (intracellular)
   Genes: GK2442

44. ADP:D-glucose 6-phosphotransferase, EC 2.7.1.147
   H(+) + AMP + alpha-D-glucose 6-phosphate(2-) ⇌ ADP + alpha-D-glucose  (intracellular)
   Genes: GK2442

45. ADP:D-fructose-6-phosphate 1-phosphotransferase, EC 2.7.1.146
   H(+) + AMP + D-fructofuranose 1,6-bisphosphate(4-) ⇌ ADP + beta-D-fructofuranose 6-phosphate(2-)  (intracellular)
   Genes: GK2740 or GK3383

46. ATP:3-phospho-D-glycerate 1-phosphotransferase, EC 2.7.2.3
   3-phosphonato-D-glyceroyl phosphate(4-) + ADP ⇌ 3-phospho-D-glycerate + ATP  (intracellular)
   Genes: GK3057 or MetaCyc_GJO7_3169_MONOMER